Regulon: Lus10008988.g targets
Species: Linum usitatissimum
Database: PlantRegMap
Method: promoter scan with the factor's binding motif, no further support

Genes with the motif in their promoter (694):
Lus10030301.g, Lus10018062.g, Lus10002789.g, Lus10037119.g, Lus10012950.g, Lus10039739.g, Lus10012803.g, Lus10034485.g, Lus10016004.g, Lus10018730.g, Lus10023098.g, Lus10008837.g, Lus10029583.g, Lus10018892.g, Lus10000786.g, Lus10031824.g, Lus10021243.g, Lus10033545.g, Lus10040739.g, Lus10023856.g, Lus10011072.g, Lus10036885.g, Lus10027623.g, Lus10024925.g, Lus10029420.g,
Lus10010511.g, Lus10039852.g, Lus10012678.g, Lus10031239.g, Lus10028177.g, Lus10043341.g, Lus10002855.g, Lus10023686.g, Lus10017230.g, Lus10018935.g, Lus10018536.g, Lus10011143.g, Lus10003948.g, Lus10024169.g, Lus10018548.g, Lus10019059.g, Lus10008463.g, Lus10040267.g, Lus10026674.g, Lus10015570.g, Lus10014549.g, Lus10021792.g, Lus10036569.g, Lus10006091.g, Lus10028097.g,
Lus10041925.g, Lus10007083.g, Lus10032479.g, Lus10042511.g, Lus10024806.g, Lus10032277.g, Lus10022581.g, Lus10012138.g, Lus10002597.g, Lus10037936.g, Lus10041907.g, Lus10022938.g, Lus10028442.g, Lus10034269.g, Lus10023087.g, Lus10014249.g, Lus10035266.g, Lus10039624.g, Lus10001566.g, Lus10002534.g, Lus10004708.g, Lus10022817.g, Lus10007468.g, Lus10006346.g, Lus10025162.g,
Lus10010411.g, Lus10004269.g, Lus10032397.g, Lus10040916.g, Lus10020129.g, Lus10037334.g, Lus10000599.g, Lus10037404.g, Lus10018818.g, Lus10001125.g, Lus10036572.g, Lus10036585.g, Lus10033540.g, Lus10004544.g, Lus10023125.g, Lus10006391.g, Lus10032884.g, Lus10042779.g, Lus10029548.g, Lus10028294.g, Lus10035156.g, Lus10039834.g, Lus10022646.g, Lus10011885.g, Lus10030625.g,
Lus10010297.g, Lus10009212.g, Lus10000602.g, Lus10030050.g, Lus10042897.g, Lus10009491.g, Lus10002588.g, Lus10032475.g, Lus10035339.g, Lus10033860.g, Lus10017990.g, Lus10042628.g, Lus10017368.g, Lus10029855.g, Lus10006233.g, Lus10031537.g, Lus10028031.g, Lus10040195.g, Lus10032919.g, Lus10008830.g, Lus10024124.g, Lus10028260.g, Lus10013630.g, Lus10007079.g, Lus10040524.g,
Lus10000943.g, Lus10027456.g, Lus10025189.g, Lus10038821.g, Lus10032099.g, Lus10021778.g, Lus10006676.g, Lus10019568.g, Lus10023161.g, Lus10022899.g, Lus10040937.g, Lus10031387.g, Lus10018451.g, Lus10022464.g, Lus10001851.g, Lus10026064.g, Lus10000821.g, Lus10024569.g, Lus10023525.g, Lus10005456.g, Lus10037972.g, Lus10027483.g, Lus10009258.g, Lus10041071.g, Lus10031391.g,
Lus10041810.g, Lus10028811.g, Lus10038882.g, Lus10039239.g, Lus10020458.g, Lus10007021.g, Lus10019635.g, Lus10043053.g, Lus10022026.g, Lus10028695.g, Lus10016957.g, Lus10016616.g, Lus10026494.g, Lus10023875.g, Lus10030282.g, Lus10024040.g, Lus10006236.g, Lus10037489.g, Lus10001112.g, Lus10033541.g, Lus10022997.g, Lus10013299.g, Lus10028637.g, Lus10038641.g, Lus10004029.g,
Lus10022158.g, Lus10031296.g, Lus10018695.g, Lus10007746.g, Lus10042780.g, Lus10008011.g, Lus10014749.g, Lus10026583.g, Lus10037985.g, Lus10040341.g, Lus10028753.g, Lus10015972.g, Lus10029274.g, Lus10011232.g, Lus10024046.g, Lus10011853.g, Lus10030088.g, Lus10027556.g, Lus10028191.g, Lus10041359.g, Lus10015889.g, Lus10037375.g, Lus10010924.g, Lus10023989.g, Lus10006539.g,
Lus10026477.g, Lus10016276.g, Lus10029768.g, Lus10019131.g, Lus10024571.g, Lus10035452.g, Lus10018146.g, Lus10003238.g, Lus10010854.g, Lus10042826.g, Lus10005485.g, Lus10040820.g, Lus10031814.g, Lus10034201.g, Lus10027633.g, Lus10001660.g, Lus10011180.g, Lus10024552.g, Lus10023679.g, Lus10003934.g, Lus10007287.g, Lus10015587.g, Lus10035491.g, Lus10009238.g, Lus10010252.g,
Lus10009309.g, Lus10023345.g, Lus10028729.g, Lus10009270.g, Lus10018482.g, Lus10009966.g, Lus10038245.g, Lus10012480.g, Lus10005790.g, Lus10019148.g, Lus10040205.g, Lus10013608.g, Lus10019894.g, Lus10006313.g, Lus10042060.g, Lus10013342.g, Lus10010205.g, Lus10034802.g, Lus10000441.g, Lus10030306.g, Lus10020100.g, Lus10035323.g, Lus10034270.g, Lus10015143.g, Lus10032975.g,
Lus10034045.g, Lus10029043.g, Lus10015444.g, Lus10036645.g, Lus10020996.g, Lus10020322.g, Lus10040664.g, Lus10029085.g, Lus10023313.g, Lus10009678.g, Lus10008792.g, Lus10010317.g, Lus10037192.g, Lus10008087.g, Lus10027601.g, Lus10043060.g, Lus10036128.g, Lus10016115.g, Lus10033079.g, Lus10021337.g, Lus10001656.g, Lus10036595.g, Lus10016550.g, Lus10041872.g, Lus10013957.g,
Lus10014266.g, Lus10026696.g, Lus10033352.g, Lus10034724.g, Lus10021043.g, Lus10022222.g, Lus10028805.g, Lus10037677.g, Lus10011465.g, Lus10016287.g, Lus10013333.g, Lus10018155.g, Lus10042340.g, Lus10041049.g, Lus10005731.g, Lus10030563.g, Lus10039952.g, Lus10003921.g, Lus10040828.g, Lus10033456.g, Lus10035018.g, Lus10002171.g, Lus10009812.g, Lus10027272.g, Lus10034276.g,
Lus10035360.g, Lus10006314.g, Lus10009668.g, Lus10041870.g, Lus10025417.g, Lus10000405.g, Lus10023465.g, Lus10032723.g, Lus10012123.g, Lus10018132.g, Lus10003963.g, Lus10028829.g, Lus10036165.g, Lus10040983.g, Lus10009866.g, Lus10031203.g, Lus10021448.g, Lus10041384.g, Lus10035503.g, Lus10007329.g, Lus10009339.g, Lus10037456.g, Lus10032976.g, Lus10016351.g, Lus10028358.g,
Lus10027898.g, Lus10035017.g, Lus10035031.g, Lus10002800.g, Lus10035337.g, Lus10028542.g, Lus10018859.g, Lus10016201.g, Lus10014438.g, Lus10011012.g, Lus10010808.g, Lus10038488.g, Lus10014835.g, Lus10009788.g, Lus10012121.g, Lus10015226.g, Lus10009040.g, Lus10028870.g, Lus10018664.g, Lus10023939.g, Lus10015447.g, Lus10028822.g, Lus10011366.g, Lus10023886.g, Lus10030371.g,
Lus10002878.g, Lus10006095.g, Lus10010822.g, Lus10034437.g, Lus10035828.g, Lus10013307.g, Lus10029995.g, Lus10016263.g, Lus10033572.g, Lus10002921.g, Lus10037468.g, Lus10024996.g, Lus10013119.g, Lus10028588.g, Lus10018245.g, Lus10016067.g, Lus10003073.g, Lus10032438.g, Lus10014393.g, Lus10035375.g, Lus10014842.g, Lus10031687.g, Lus10017763.g, Lus10006047.g, Lus10035387.g,
Lus10026939.g, Lus10038700.g, Lus10011078.g, Lus10022739.g, Lus10021421.g, Lus10038196.g, Lus10037110.g, Lus10009332.g, Lus10042397.g, Lus10029170.g, Lus10030864.g, Lus10027577.g, Lus10026331.g, Lus10039253.g, Lus10005828.g, Lus10022209.g, Lus10024439.g, Lus10013486.g, Lus10006119.g, Lus10024527.g, Lus10007394.g, Lus10034432.g, Lus10030645.g, Lus10013296.g, Lus10027175.g,
Lus10030339.g, Lus10030821.g, Lus10023344.g, Lus10008379.g, Lus10010550.g, Lus10035766.g, Lus10012246.g, Lus10043446.g, Lus10031336.g, Lus10008086.g, Lus10026014.g, Lus10005197.g, Lus10028236.g, Lus10032831.g, Lus10028334.g, Lus10026328.g, Lus10001359.g, Lus10033536.g, Lus10038446.g, Lus10011758.g, Lus10022206.g, Lus10000350.g, Lus10027664.g, Lus10001948.g, Lus10030012.g,
Lus10017171.g, Lus10028194.g, Lus10025092.g, Lus10034499.g, Lus10002102.g, Lus10002400.g, Lus10031410.g, Lus10019402.g, Lus10002410.g, Lus10027736.g, Lus10009494.g, Lus10008985.g, Lus10012680.g, Lus10017252.g, Lus10009470.g, Lus10025687.g, Lus10009792.g, Lus10004631.g, Lus10025944.g, Lus10039236.g, Lus10029330.g, Lus10017533.g, Lus10041668.g, Lus10031748.g, Lus10022180.g,
Lus10002480.g, Lus10001318.g, Lus10018147.g, Lus10014023.g, Lus10033962.g, Lus10038024.g, Lus10012676.g, Lus10006423.g, Lus10028525.g, Lus10039857.g, Lus10017452.g, Lus10010923.g, Lus10007341.g, Lus10011534.g, Lus10019735.g, Lus10013282.g, Lus10033555.g, Lus10007645.g, Lus10008050.g, Lus10026984.g, Lus10031429.g, Lus10022587.g, Lus10001391.g, Lus10033689.g, Lus10029848.g,
Lus10022790.g, Lus10029238.g, Lus10025686.g, Lus10008211.g, Lus10041206.g, Lus10034332.g, Lus10012860.g, Lus10021557.g, Lus10010627.g, Lus10040448.g, Lus10026877.g, Lus10011744.g, Lus10014227.g, Lus10021280.g, Lus10000284.g, Lus10029304.g, Lus10032017.g, Lus10017614.g, Lus10019194.g, Lus10022958.g, Lus10008951.g, Lus10026671.g, Lus10011246.g, Lus10020829.g, Lus10013001.g,
Lus10039555.g, Lus10023562.g, Lus10021631.g, Lus10038687.g, Lus10004117.g, Lus10000490.g, Lus10030506.g, Lus10025228.g, Lus10025239.g, Lus10004780.g, Lus10028926.g, Lus10038463.g, Lus10013155.g, Lus10028803.g, Lus10029684.g, Lus10035732.g, Lus10005678.g, Lus10030808.g, Lus10002803.g, Lus10001972.g, Lus10015104.g, Lus10021376.g, Lus10013305.g, Lus10028841.g, Lus10017411.g,
Lus10041048.g, Lus10038005.g, Lus10003344.g, Lus10023051.g, Lus10038088.g, Lus10018297.g, Lus10042728.g, Lus10038701.g, Lus10025185.g, Lus10022967.g, Lus10014356.g, Lus10010943.g, Lus10021671.g, Lus10021285.g, Lus10021279.g, Lus10018623.g, Lus10028061.g, Lus10020795.g, Lus10009180.g, Lus10023836.g, Lus10040566.g, Lus10018325.g, Lus10036544.g, Lus10029688.g, Lus10005901.g,
Lus10037461.g, Lus10036443.g, Lus10041985.g, Lus10028427.g, Lus10029235.g, Lus10013436.g, Lus10033496.g, Lus10009026.g, Lus10018682.g, Lus10005583.g, Lus10027668.g, Lus10031872.g, Lus10029354.g, Lus10039693.g, Lus10022752.g, Lus10030682.g, Lus10010177.g, Lus10037720.g, Lus10020013.g, Lus10016956.g, Lus10018240.g, Lus10002823.g, Lus10029068.g, Lus10038018.g, Lus10028074.g,
Lus10031254.g, Lus10039759.g, Lus10001947.g, Lus10019125.g, Lus10040819.g, Lus10010517.g, Lus10006882.g, Lus10027866.g, Lus10024799.g, Lus10014361.g, Lus10030259.g, Lus10012003.g, Lus10016825.g, Lus10021416.g, Lus10016262.g, Lus10010907.g, Lus10033977.g, Lus10025145.g, Lus10038213.g, Lus10024586.g, Lus10008504.g, Lus10000815.g, Lus10033731.g, Lus10026673.g, Lus10038526.g,
Lus10031794.g, Lus10007289.g, Lus10016602.g, Lus10031211.g, Lus10013753.g, Lus10043022.g, Lus10023323.g, Lus10005226.g, Lus10042367.g, Lus10008981.g, Lus10009290.g, Lus10013936.g, Lus10015468.g, Lus10040838.g, Lus10015004.g, Lus10038279.g, Lus10023841.g, Lus10014157.g, Lus10018365.g, Lus10016772.g, Lus10042976.g, Lus10032641.g, Lus10003760.g, Lus10038496.g, Lus10018182.g,
Lus10041282.g, Lus10010781.g, Lus10039667.g, Lus10006450.g, Lus10019888.g, Lus10000767.g, Lus10013384.g, Lus10019641.g, Lus10008950.g, Lus10001063.g, Lus10000430.g, Lus10037382.g, Lus10041801.g, Lus10012021.g, Lus10020622.g, Lus10041808.g, Lus10021254.g, Lus10042943.g, Lus10031106.g, Lus10027351.g, Lus10010287.g, Lus10013687.g, Lus10032675.g, Lus10026061.g, Lus10020549.g,
Lus10004012.g, Lus10030183.g, Lus10007450.g, Lus10027581.g, Lus10041661.g, Lus10040862.g, Lus10012925.g, Lus10009888.g, Lus10040172.g, Lus10024975.g, Lus10011687.g, Lus10032047.g, Lus10021381.g, Lus10042254.g, Lus10004900.g, Lus10028869.g, Lus10001501.g, Lus10018617.g, Lus10007757.g, Lus10017006.g, Lus10031372.g, Lus10029160.g, Lus10006537.g, Lus10034969.g, Lus10016601.g,
Lus10033042.g, Lus10014436.g, Lus10014135.g, Lus10025966.g, Lus10031428.g, Lus10020934.g, Lus10038565.g, Lus10027932.g, Lus10003399.g, Lus10027582.g, Lus10007964.g, Lus10013598.g, Lus10041672.g, Lus10031491.g, Lus10004737.g, Lus10024476.g, Lus10023282.g, Lus10017847.g, Lus10017999.g
